CTP biosynthesis via de novo pathway in Saimiri boliviensis boliviensis

Class: Pyrimidine metabolism. Proteins placed by automatic annotation (unreviewed entries).

Sub-pathway: CTP from UDP
Step 2 of 2: CTP synthase (glutamine hydrolyzing) (EC 6.3.4.2). Genes: ENSSBOG00000020990.1 (A0A2K6SLH2), ENSSBOG00000021786.1 (A0A2K6SR58)
  UTP + L-glutamine + ATP + H2O = CTP + L-glutamate + ADP + phosphate + 2 H(+) [RHEA:26426]
